TRIM41: predicted functional interactions
Reactome functional interaction network. Organism: Homo sapiens.

- TRIM41 has a predicted functional interaction (classifier score) with DCAF15 (0.91), DCAF16 (0.91), KLHL9 (0.91), MID2 (0.91), TRIM17 (0.93), TRIM26 (0.91), TRIM4 (0.96), TRIM52 (0.90).